Organism: Calotropis gigantea
Source: CgiganteaCyc enzyme list, placed on PMN pathways by enzyme name (computationally predicted pathway/genome database)

Steps:
1. H+ + L-citrulline + phosphate <=> L-ornithine + carbamoyl phosphate (EC 2.1.3.3)
   enzyme: ornithine carbamoyltransferase, encoded by CAL_G007808
2. carbamoyl phosphate + ADP <=> carbamate + ATP (EC 2.7.2)
   enzyme: carbamate kinase, encoded by CAL_G013242, CAL_G014818
3. carbamate + 2 H+ => CO2 + ammonium (EC 4.2.1.104; spontaneous)

Genes (3): CAL_G007808, CAL_G013242, CAL_G014818

Pathway name: L-citrulline degradation

Identifier: CITRULLINE-DEG-PWY
Pathway class: Other Amino Acid Degradation
Evidence in the reference record: computational

Summary (from the reference record of this pathway):
General background: The citrulline degradation pathway is widely distributed among prokaryotic organisms but occurs also in eukaryotic organisms, often associated with the degradation of arginine into citrulline (e.g. arginine degradation VI (arginase 2 pathway)). About the pathway: The enzymes of this pathway, as well as arginine deiminase, have also been found in Arabidopsis thaliana, and it was shown that Arabidopsis chloroplasts can metabolize arginine and citrulline all the way to CO2. However, since Arabidopsis rarely encounters exogenous citrulline, it is thought that in this organism the pathway may serve as a means for extracting nitrogen from endogenous sources [PMID 8278506]. Organisms that employ this pathway use the enzyme ornithine carbamoyltransferase to convert L-citrulline to L-ornithine and carbamoyl-phosphate. The latter is then broken into ammonia and CO2 in an ATP-forming reaction, catalyzed by the enzyme carbamate kinase. The ornithine carbamoyltransferase (OTC) has been identified from a T-DNA-tagged mutant of Arabidopsis and has been shown to be encoded by a gene that overlaps with another, unrelated gene (AUL1), one of the rare cases of gene convergence observed in Arabidopsis [PMID 10561504]. Ornithine carbamoyltransferase has also been cloned from other plant sources such as Pisum sativum [PMID 8914525] and Canavalia lineata [PMID 10987149] [PMID 11575720].
